UMP biosynthesis via salvage pathway in Halomonas korlensis

Class: Pyrimidine metabolism. Proteins placed by automatic annotation (unreviewed entries).

Sub-pathway: UMP from uracil
Step 1 of 1: uracil phosphoribosyltransferase (EC 2.4.2.9). Genes: upp (SAMN04487955_101246, A0A1I7F5G2)
  UMP + diphosphate = 5-phospho-alpha-D-ribose 1-diphosphate + uracil [RHEA:13017]
